5-phospho-alpha-D-ribose 1-diphosphate biosynthesis in Streptomyces subrutilus

Class: Metabolic intermediate biosynthesis. Proteins placed by automatic annotation (unreviewed entries).

Sub-pathway: 5-phospho-alpha-D-ribose 1-diphosphate from D-ribose 5-phosphate (route I)
Step 1 of 1: ribose-phosphate diphosphokinase (EC 2.7.6.1). Genes: prs (BGK67_14055, A0A1E5PRY7), prs (CP968_19935, A0A5P2ULY8)
  D-ribose 5-phosphate + ATP = 5-phospho-alpha-D-ribose 1-diphosphate + AMP + H(+) [RHEA:15609]
